L-methionine biosynthesis via de novo pathway in Streptococcus peroris ATCC 700780

Class: Amino-acid biosynthesis. Proteins placed by automatic annotation (unreviewed entries).

Sub-pathway: L-homoserine from L-aspartate
Step 1 of 3: aspartate kinase (EC 2.7.2.4). Genes: lysC (HMPREF9180_0302, E8K9Z7)
  L-aspartate + ATP = 4-phospho-L-aspartate + ADP [RHEA:23776]
Step 2 of 3: aspartate-semialdehyde dehydrogenase (EC 1.2.1.11). Genes: asd (HMPREF9180_0885, E8KBN0)
  L-aspartate 4-semialdehyde + phosphate + NADP(+) = 4-phospho-L-aspartate + NADPH + H(+) [RHEA:24284]
Step 3 of 3: homoserine dehydrogenase (EC 1.1.1.3). Genes: thrA (HMPREF9180_1178, E8KCH3)
  L-homoserine + NADP(+) = L-aspartate 4-semialdehyde + NADPH + H(+) [RHEA:15761]

Sub-pathway: L-methionine from L-homocysteine (MetE route)
Step 1 of 1: 5-methyltetrahydropteroyltriglutamate--homocysteine S-methyltransferase (EC 2.1.1.14). Genes: metE (HMPREF9180_1156, E8KCF1)
  5-methyltetrahydropteroyltri-L-glutamate + L-homocysteine = tetrahydropteroyltri-L-glutamate + L-methionine [RHEA:21196]

Sub-pathway: O-acetyl-L-homoserine from L-homoserine
Step 1 of 1: homoserine O-acetyltransferase (EC 2.3.1.31). Genes: metA (HMPREF9180_0444, E8KAD9)
  L-homoserine + acetyl-CoA = O-acetyl-L-homoserine + CoA [RHEA:13701]
